Tyrosine metabolism in Jannaschia sp. CCS1
Subsystem of KBase model GCF_000013565.1, a genome-scale metabolic model of Jannaschia sp. CCS1. It holds 6 reactions and 5 genes.
The model file names no subsystems; reactions are grouped by the subsystem or pathway that their identifiers have in BiGG, VMH, KEGG or MetaCyc, so a group may be only a fragment of its pathway.

- H2O + NAD + 5-Carboxymethyl-2-hydroxymuconic semialdehyde → NADH + 2 H+ + 5-Carboxymethyl-2-hydroxymuconate in the cytosol. 5-carboxymethyl-2-hydroxymuconic-semialdehyde:NAD+ oxidoreductase (EC 1.1.1.312, 1.2.1.45, 1.2.1.60), encoded by JANN_RS17760.
- 5-Carboxymethyl-2-hydroxymuconate ⇌ 5-Carboxy-2-oxohept-3-enedioate in the cytosol. 5-Carboxymethyl-2-hydroxymuconate delta2,delta4-2-oxo,delta3-isomerase (EC 5.3.3.10), encoded by JANN_RS17765.
- H+ + 5-Carboxy-2-oxohept-3-enedioate → CO2 + 2-Hydroxyhepta-2,4-dienedioate in the cytosol. 5-Oxopent-3-ene-1,2,5-tricarboxylate carboxy-lyase (EC 4.1.1.68), encoded by JANN_RS17745.
- 2-Hydroxyhepta-2,4-dienedioate → 2-Oxohept-3-enedioate in the cytosol. rxn02885 (EC 5.3.2.M1, 5.3.3.-), encoded by JANN_RS17745.
- H+ + L-Tyrosine → CO2 + Tyramine in the cytosol. L-tyrosine carboxy-lyase (tyramine-forming) (EC 4.1.1.25, 4.1.1.28), encoded by JANN_RS17750.
- 2,4-Dihydroxyhept-2-enedioate → H2O + 2-Oxohept-3-enedioate in the cytosol. rxn02883 (EC 4.2.1.-), encoded by JANN_RS17740.

Genes: JANN_RS17745, JANN_RS17765, JANN_RS17760, JANN_RS17750, JANN_RS17740